Tricarboxylic acid cycle in Lactobacillus apis

Class: Carbohydrate metabolism. Proteins placed by automatic annotation (unreviewed entries).

Sub-pathway: (S)-malate from fumarate
Step 1 of 1: fumarate hydratase (EC 4.2.1.2). Genes: fumC (JF72_07520, A0A0F4LT04)
  (S)-malate = fumarate + H2O [RHEA:12460]
